Organism: Mus musculus
Source: Rat Genome Database disease ontology annotations
Evidence codes: ISO sequence orthology

Genes annotated directly (3):
- Foxn1 (forkhead box N1): ISO PMID:10206641
- Lama3 (laminin, alpha 3): ISO from CTD PMID:12915477
- Tinf2 (Terf1 (TRF1)-interacting nuclear factor 2): ISO from CTD PMID:18252230

Further genes annotated to more specific terms (75):
- Aire (autoimmune regulator)
- Arid1b (AT-rich interaction domain 1B)
- Atp6v1b2 (ATPase, H+ transporting, lysosomal V1 subunit B2)
- Atp6v1c1 (ATPase, H+ transporting, lysosomal V1 subunit C1)
- Bclaf1 (BCL2-associated transcription factor 1)
- Card9 (caspase recruitment domain family, member 9)
- Cast (calpastatin)
- Catsperq (catsper channel auxiliary subunit theta)
- Cdc45 (cell division cycle 45)
- Cdh1 (cadherin 1)
- Cdk11b (cyclin dependent kinase 11B)
- Celsr1 (cadherin, EGF LAG seven-pass G-type receptor 1)
- Cirop (ciliated left-right organizer metallopeptidase)
- Clec7a (C-type lectin domain family 7, member a)
- Col7a1 (collagen, type VII, alpha 1)
- Ctsk (cathepsin K)
- Dcun1d2 (defective in cullin neddylation 1 domain containing 2)
- Ep300 (E1A binding protein p300)
- Ercc2 (excision repair cross-complementing rodent repair deficiency, complementation group 2)
- Fzd6 (frizzled class receptor 6)
- Gatad1 (GATA zinc finger domain containing 1)
- Gatad2b (GATA zinc finger domain containing 2B)
- Gja1 (gap junction protein, alpha 1)
- Gjb6 (gap junction protein, beta 6)
- Gm25541 (predicted gene, 25541)
- Gnas (GNAS complex locus)
- Gpr33 (G protein-coupled receptor 33)
- Gtf2h5 (general transcription factor IIH, polypeptide 5)
- Hoxc13 (homeobox C13)
- Il17f (interleukin 17F)
- Il17ra (interleukin 17 receptor A)
- Il17rc (interleukin 17 receptor C)
- Il21r (interleukin 21 receptor)
- Jak3 (Janus kinase 3)
- Kcnh1 (potassium voltage-gated channel, subfamily H (eag-related), member 1)
- Kcnq3 (potassium voltage-gated channel, subfamily Q, member 3)
- Krt14 (keratin 14)
- Krt16 (keratin 16)
- Krt17 (keratin 17)
- Krt6a (keratin 6A)
- Krt6b (keratin 6B)
- Krt74 (keratin 74)
- Krt85 (keratin 85)
- Ldb1 (LIM domain binding 1)
- Lmx1b (LIM homeobox transcription factor 1 beta)
- Map3k7 (mitogen-activated protein kinase kinase kinase 7)
- Mapk8 (mitogen-activated protein kinase 8)
- Mplkip (M-phase specific PLK1 intereacting protein)
- Msx1 (msh homeobox 1)
- Ntrk1 (neurotrophic tyrosine kinase, receptor, type 1)
- Opa1 (OPA1, mitochondrial dynamin like GTPase)
- Pex1 (peroxisomal biogenesis factor 1)
- Pex26 (peroxisomal biogenesis factor 26)
- Pex6 (peroxisomal biogenesis factor 6)
- Pigf (phosphatidylinositol glycan anchor biosynthesis, class F)
- Plcd1 (phospholipase C, delta 1)
- Plec (plectin)
- Poc1a (POC1 centriolar protein A)
- Psat1 (phosphoserine aminotransferase 1)
- Rela (Rela proto-oncogene, NFKB subunit)
- Ripk4 (receptor-interacting serine-threonine kinase 4)
- Rp1l1 (retinitis pigmentosa 1 homolog like 1)
- Rspo4 (R-spondin 4)
- Sash1 (SAM and SH3 domain containing 1)
- Setbp1 (SET binding protein 1)
- Slc25a16
- Smarcad1 (SNF2 related chromatin remodeling ATPase with DExD box 1)
- Sox9 (SRY (sex determining region Y)-box 9)
- Srebf2 (sterol regulatory element binding factor 2)
- Stat1 (signal transducer and activator of transcription 1)
- Tbc1d24 (TBC1 domain family, member 24)
- Tnr (tenascin R)
- Traf3ip2 (TRAF3 interacting protein 2)
- Trp63 (transformation related protein 63)
- Wnt7a (WNT family member 7A)

Disease: nail disease
An integumentary system disease that is located in nail.
Identifier: DOID:4123
Synonyms: nail diseases
Parent terms: is a integumentary system disease; is a skin disease
Child terms with annotated genes: pachyonychia congenita (4); T-cell immunodeficiency, congenital alopecia, and nail dystrophy (1); dermatopathia pigmentosa reticularis (1); pure hair and nail ectodermal dysplasia (3); photosensitive trichothiodystrophy 1 (4); tinea unguium (4); chronic mucocutaneous candidiasis (14); Onycholysis (14); Malformed Nails (40); Epidermolysis Bullosa Simplex 5D with Nail Dystrophy (6); T-CELL LYMPHOPENIA, INFANTILE, WITH OR WITHOUT NAIL DYSTROPHY, AUTOSOMAL DOMINANT (1); Basaran Yilmaz Syndrome (1); Leukonychia Totalis (2); nail-patella syndrome (2)
